A KEGG organism pathway
Organism: Halorhabdus tiamatea (Prokaryotes > Archaea > Methanobacteriota > Halorhabdus)
Derived from the reference map by orthology, which does not show that the pathway is active here.
Only part of this genome's gene assignments is listed here.

[Interactions and regulation (reference wiring, genes placed by orthology)]
cheA activates cheY and cheB by phosphorylation.
cheB activates and inhibits HTIA_1107 [mcp]/HTIA_1555 [mcp]/HTIA_2111 [mcp] by demethylation.
HTIA_1107 [mcp]/HTIA_1555 [mcp]/HTIA_2111 [mcp] activates the complex of cheW + cheA.
cheY dissociates from cheC.
cheC binds cheD.
cheD activates HTIA_1107 [mcp]/HTIA_1555 [mcp]/HTIA_2111 [mcp].
cheR activates and inhibits HTIA_1107 [mcp]/HTIA_1555 [mcp]/HTIA_2111 [mcp] by methylation.

[Genes]
cheR (HTIA_0794): chemotaxis protein methyltransferase CheR [K00575; EC 2.1.1.80]
HTIA_1107: methyl-accepting chemotaxis sensory transducer [K03406]
HTIA_1555: methyl-accepting chemotaxis sensory transducer [K03406]
HTIA_2111: MCP domain signal transducer [K03406]
cheA (HTIA_0795): two-component system, chemotaxis family, sensor kinase CheA [K03407; EC 2.7.13.3]
cheW (HTIA_0598): purine-binding chemotaxis protein CheW [K03408]
cheW (HTIA_0797): purine-binding chemotaxis protein CheW [K03408]
cheC (HTIA_0788): chemotaxis protein CheC [K03410]
cheC (HTIA_0806): chemotaxis protein CheC [K03410]
cheC (HTIA_2467): chemotaxis protein CheC [K03410]
cheC (HTIA_2758): chemotaxis protein CheC [K03410]
cheD (HTIA_0807): chemotaxis protein CheD [K03411; EC 3.5.1.44]
cheB (HTIA_0796): two-component system, chemotaxis family, protein-glutamate methylesterase/glutaminase [K03412; EC 3.1.1.61, 3.5.1.44]
cheY (HTIA_0805): two-component system, chemotaxis family, chemotaxis protein CheY [K03413]

This pathway is Bacterial chemotaxis - Halorhabdus tiamatea.
KEGG pathway hti02030
Class: Cellular Processes > Cell motility
